MapMan bin: Phytohormone action > jasmonic acid > biosynthesis > allene oxidase cyclase (AOC)
Species: Solanum tuberosum
Database: MapMan bin assignment (PLAZA 5.0)
Identifier: 11.7.1.4
Parent bin: Phytohormone action > jasmonic acid > biosynthesis

Genes assigned to this bin (1):
- PGSC0003DMG401012679
